Organism: Colletotrichum nymphaeae SA-01. Proteins placed by automatic annotation (unreviewed entries).

Member: nitrite reductase [NAD(P)H] (EC 1.7.1.4); nitrite reductase (NADH) (EC 1.7.1.15). Genes: CNYM01_05268 (A0A135RRN0)
  NH4(+) + 3 NAD(+) + 2 H2O = nitrite + 3 NADH + 5 H(+) [RHEA:24628]
  NH4(+) + 3 NADP(+) + 2 H2O = nitrite + 3 NADPH + 5 H(+) [RHEA:24632]

Pathway: nitrate reduction (assimilation) (nitrogen metabolism) in Colletotrichum nymphaeae SA-01.
